One subsystem of 2079482.3 (emmamglass/ProbioticsAndWomensHealth), a genome-scale metabolic model of Corynebacterium neomassiliense: 21 reactions and 18 genes.
The model file names no subsystems; reactions are grouped by the subsystem or pathway that their identifiers have in BiGG, VMH, KEGG or MetaCyc, so a group may be only a fragment of its pathway.
Identifiers like cva:CVAR_2419 are KEGG genes, often of other species, which seem to stand in for this genome's matching genes.

1. S-Adenosyl-L-Methione:Demethylmenaquinone Methyltransferase, EC 2.1.1.163
   2dmmq7 + S-Adenosyl-L-methionine <-> S-Adenosyl-homocysteine + H+ + mql7  (cytosol)
   Genes: cva:CVAR_2419 or actz:CWT12_09615

2. R08774, EC 2.1.1.201
   S-Adenosyl-L-methionine + 2-Polyprenyl-6-methoxy-1,4-benzoquinone <-> 2-Polyprenyl-3-methyl-6-methoxy-1,4-benzoquinone + S-Adenosyl-homocysteine + H+  (cytosol)
   Genes: cva:CVAR_2419 or actz:CWT12_09615

3. S-adenosyl-L-methione:demethylmenaquinol methyltransferase, EC 2.1.1.163
   Demethylmenaquinol + S-Adenosyl-L-methionine <-> S-Adenosyl-homocysteine + H+ + Menaquinol  (cytosol)
   Genes: cva:CVAR_2419 or actz:CWT12_09615

4. R05614, EC 2.1.1.64
   2-Octaprenyl-3-methyl-5-hydroxy-6-methoxy-1,4-benzoquinone + S-Adenosyl-L-methionine <-> Ubiquinone-8 + S-Adenosyl-homocysteine + 3 H+  (cytosol)
   Genes: bbat:Bdt_3527

5. S-Adenosyl-L-Methionine:3-(All-Trans-Octaprenyl)Benzene-1,2-Diol 2-O-Methyltransferase, EC 2.1.1.222
   2-Octaprenyl-6-hydroxyphenol + S-Adenosyl-L-methionine <-> 2-Octaprenyl-6-methoxyphenol + S-Adenosyl-homocysteine + H+  (cytosol)
   Genes: bbat:Bdt_3527

6. S-Adenosyl-L-Methionine:3-Polyprenylcatechol 1-O-Methyltransferase;, EC 2.1.1.-, 2.1.1.222
   3-Polyprenylcatechol + S-Adenosyl-L-methionine <-> S-Adenosyl-homocysteine + H+ + 2-Polyprenyl-6-methoxyphenol  (cytosol)
   Genes: bbat:Bdt_3527

7. R08781, EC 2.1.1.114, 2.1.1.64
   2-Polyprenyl-3-methyl-5-hydroxy-6-methoxy-1,4-benzoquinone + S-Adenosyl-L-methionine <-> S-Adenosyl-homocysteine + Q  (cytosol)
   Genes: bbat:Bdt_3527

8. R08773, EC 1.14.13.-
   2-Polyprenyl-6-methoxyphenol + O2 <-> 2-Polyprenyl-6-methoxy-1,4-benzoquinone + H2O  (cytosol)
   Genes: xau:Xaut_2211

9. Nadh:Menaquinone Oxidoreductase, EC 1.6.5.2
   mql7 + NADH + H+ <-> Menaquinol + NAD  (cytosol)
   Genes: pact:CA264_10595 or cva:CVAR_0037

10. rxn03397_c, EC 2.1.1.201
   2-Octaprenyl-6-methoxy-1,4-benzoquinone + S-Adenosyl-L-methionine -> 2-Octaprenyl-3-methyl-6-methoxy-1,4-benzoquinone + S-Adenosyl-homocysteine + H+  (cytosol)
   Genes: cva:CVAR_2419 or actz:CWT12_09615

11. Menf, EC 5.4.4.2, 5.4.99.6
   Chorismate <-> Isochorismate  (cytosol)
   Genes: cva:CVAR_1759 or cter:A606_08110 or cva:CVAR_2834

12. Sephchc Synthase, EC 2.2.1.9
   2-Oxoglutarate + H+ + Isochorismate -> 2-Succinyl-5-enolpyruvyl-6-hydroxy-3-cyclohexene-1-carboxylate + CO2  (cytosol)
   Genes: cva:CVAR_2422

13. Tyrosine Transaminase, EC 2.6.1.1, 2.6.1.5, 2.6.1.57
   L-Tyrosine + 2-Oxoglutarate <-> L-Glutamate + p-hydroxyphenylpyruvate  (cytosol)
   Genes: cva:CVAR_2566 or cva:CVAR_1201

14. RXN-2562, EC 2.1.1.95
   delta-Tocopherol + S-Adenosyl-L-methionine -> beta-Tocopherol + S-Adenosyl-homocysteine + H+  (cytosol)
   Genes: mmt:Metme_4393

15. S-adenosyl-L-methionine:gamma-tocopherol 5-O-methyltransferase, EC 2.1.1.95
   gamma-Tocopherol + S-Adenosyl-L-methionine -> Vitamin E + S-Adenosyl-homocysteine + H+  (cytosol)
   Genes: mmt:Metme_4393

16. (1R,6R)-6-hydroxy-2-succinylcyclohexa-2,4-diene-1-carboxylate hydrolyase (2-succinylbenzoate-forming), EC 4.2.1.113
   SHCHC -> H2O + Succinylbenzoate  (cytosol)
   Genes: cva:CVAR_2709

17. O-Succinylbenzoate:CoA ligase (AMP-forming), EC 6.2.1.26
   Succinylbenzoate + ATP + CoA -> Succinylbenzoyl-CoA + PPi + AMP + H+  (cytosol)
   Genes: cter:A606_10030

18. Naphthoate Synthase, EC 4.1.3.36
   H+ + Succinylbenzoyl-CoA <-> H2O + 1,4-Dihydroxy-2-naphthoyl-CoA  (cytosol)
   Genes: cva:CVAR_2710

19. 1,4-dihydroxy-2-naphthoyl-CoA hydrolase, EC 3.1.2.28
   1,4-Dihydroxy-2-naphthoyl-CoA + H2O -> 1-4-Dihydroxy-2-naphthoate + CoA + H+  (cytosol)
   Genes: cter:A606_05315

20. rxn04673, EC 2.5.1.-
   Phytyl diphosphate + 1-4-Dihydroxy-2-naphthoate -> Demethylphylloquinone + CO2 + PPi + 2 H+  (cytosol)
   Genes: cva:CVAR_2714

21. rxn04674, EC 2.1.1.163
   Demethylphylloquinone + S-Adenosyl-L-methionine -> Vitamin K1 + S-Adenosyl-homocysteine + H+  (cytosol)
   Genes: cva:CVAR_2419 or actz:CWT12_09615

Subsystem: Ubiquinone and other terpenoid-quinone biosynthesis